GMP biosynthesis via salvage pathway in Rhodovulum strictum

Class: Purine metabolism. Proteins placed by automatic annotation (unreviewed entries).

Sub-pathway: GMP from guanine
Step 1 of 1: hypoxanthine phosphoribosyltransferase (EC 2.4.2.8); xanthine phosphoribosyltransferase (EC 2.4.2.22). Genes: gpt (GH815_04865, A0A844B1S8)
  GMP + diphosphate = guanine + 5-phospho-alpha-D-ribose 1-diphosphate [RHEA:25424]
  IMP + diphosphate = hypoxanthine + 5-phospho-alpha-D-ribose 1-diphosphate [RHEA:17973]
  XMP + diphosphate = xanthine + 5-phospho-alpha-D-ribose 1-diphosphate [RHEA:10800]
